Organism: Oryza barthii

Inferred computationally, by protein orthology, from the curated rice pathway; names of forms and residue numbers follow that pathway's proteins.

Steps, following the curated links (steps without a link are placed after those that make their inputs):

Step 1: aspartate kinase
Reaction: L-Asp + ATP -> L-aspartyl-4-phosphate + ADP
Location: cytosol
Catalysed by: aspartate kinase, aspartate kinase activity (EC 2.7.2.4)
Where:
  L-Asp = L-aspartate(1-)
  L-aspartyl-4-phosphate = 4-phospho-L-aspartic acid
  aspartate kinase = any of OBART03G41050, OBART08G11580, OBART01G42590, OBART07G11010, OBART09G04270
Next: step 2
Leads on, in another pathway, to: aspartate-semialdehyde dehydrogenase plastidic

Step 2: aspartate-semialdehyde dehydrogenase
Reaction: L-aspartyl-4-phosphate + NADPH + H+ -> L-aspartate-semialdehyde + NADP+ + Pi
Location: cytosol
Catalysed by: aspartate-semialdehyde dehydrogenase, aspartate-semialdehyde dehydrogenase (NADP+) activity (EC 1.2.1.11)
Where:
  L-aspartate-semialdehyde = L-aspartic 4-semialdehyde
  aspartate-semialdehyde dehydrogenase = any of OBART03G26180, OBART03G34970, OBART10G14330
Next: step 3
Leads on, in another pathway, to: homoserine dehydrogenase

Step 3: dihydrodipicolinate synthase
Reaction: L-aspartate-semialdehyde + PYR -> L-2,3-dihydrodipicolinate + 2 H2O
Location: cytosol
Catalysed by: dihydrodipicolinate synthase, 4-hydroxy-tetrahydrodipicolinate synthase activity (EC 4.3.3.7)
Where:
  PYR = pyruvate
  L-2,3-dihydrodipicolinate = (S)-2,3-dihydrodipicolinic acid
  dihydrodipicolinate synthase = any of OBART04G22440, OBART04G05370
Next: step 4
Leads on, in another pathway, to: dihydrodipicolinate reductase plastidic

Step 4: dihydrodipicolinate reductase
Reaction: L-2,3-dihydrodipicolinate + NAD(P)H + H+ -> tetrahydrodipicolinate + NAD(P)+
Location: cytosol
Catalysed by: dihydrodipicolinate reductase, 4-hydroxy-tetrahydrodipicolinate reductase activity (EC 1.17.1.8)
Where:
  NAD(P)H = any of NADH, NADPH
  tetrahydrodipicolinate = (S)-2,3,4,5-tetrahydrodipicolinate(2-)
  NAD(P)+ = any of NAD+, NADP+
  dihydrodipicolinate reductase = any of OBART03G01320, OBART03G26180, Homologues of dihydrodipicolinate reductase (LOC_OS02G24020.1), OBART08G23080, OBART04G16690, OBART02G23040, OBART06G24030, OBART03G10320, OBART02G05420, OBART10G14330, OBART03G01430, OBART08G01630
  Homologues of dihydrodipicolinate reductase (LOC_OS02G24020.1) = any of OBART02G15120
Leads on, in another pathway, to: diaminopimelate aminotransferase plastidic

Step 5: diaminopimelate decarboxylase
Reaction: meso-diaminopimelate -> CO2 + L-Lys
Location: cytosol
Catalysed by: OBART02G15260, diaminopimelate decarboxylase activity (EC 4.1.1.20)
Where:
  meso-diaminopimelate = meso-2,6-diaminopimelic acid
  L-Lys = L-lysinium(1+)

Members (21): OBART01G42590, OBART02G05420, OBART02G15120, OBART02G15260, OBART02G23040, OBART03G01320, OBART03G01430, OBART03G10320, OBART03G26180, OBART03G34970, OBART03G41050, OBART04G05370, OBART04G16690, OBART04G22440, OBART06G24030, OBART07G11010, OBART08G01630, OBART08G11580, OBART08G23080, OBART09G04270, OBART10G14330

These steps make up the pathway: Lysine biosynthesis I
Plant Reactome R-OBA-1119273; GO: obsolete L-lysine biosynthetic process via diaminopimelate and N-succinyl-2-amino-6-ketopimelate (GO:0033359)

Part of: Amino acid biosynthesis